Pathway: Tyrosine metabolism - Rubrivivax gelatinosus
KEGG pathway rge00350
Organism: Rubrivivax gelatinosus (Prokaryotes > Bacteria > Betaproteobacteria > Rubrivivax)
Genes are placed on KEGG's reference pathway by orthology. The organism may not use every step.
Class: Metabolism > Amino acid metabolism

Tyrosine degradation, tyrosine => homogentisate (module M00044, partly present):
1) L-Tyrosine <=> 3-(4-Hydroxyphenyl)pyruvate. L-Tyrosine + 2-Oxoglutarate <=> 3-(4-Hydroxyphenyl)pyruvate + L-Glutamate (R00734, EC 2.6.1.1, 2.6.1.57, 2.6.1.9). Catalysed by aspartate aminotransferase: RGE_30830; histidinol-phosphate aminotransferase: hisC (RGE_08600), hisC (RGE_25530), RGE_28890; aromatic-amino-acid transaminase: tyrB (RGE_01740), RGE_15380.
2) 3-(4-Hydroxyphenyl)pyruvate => Homogentisate. 3-(4-Hydroxyphenyl)pyruvate + Oxygen <=> Homogentisate + CO2 (R02521, EC 1.13.11.27). Catalysed by 4-hydroxyphenylpyruvate dioxygenase: hpd (RGE_06290).
3) Homogentisate => 4-Maleylacetoacetate. Reaction R02519. No gene is listed for this step.
4) 4-Maleylacetoacetate <=> 4-Fumarylacetoacetate (R03181, EC 5.2.1.2). Catalysed by maleylacetoacetate isomerase: maiA (RGE_23720).
5) 4-Fumarylacetoacetate => Acetoacetate + Fumarate. Acetoacetate + Fumarate <=> 4-Fumarylacetoacetate + H2O (R01364, EC 3.7.1.2). Catalysed by fumarylacetoacetase: RGE_26760; fumarylacetoacetate (FAA) hydrolase: RGE_02050.

Further reactions:
L-Tyrosine <=> Phenol. L-Tyrosine + H2O <=> Phenol + Pyruvate + Ammonia (R00728, EC 4.1.99.2). Catalysed by tyrosine phenol-lyase: tnaA (RGE_20590).
3-Fumarylpyruvate => Pyruvate + Fumarate. 3-Fumarylpyruvate + H2O <=> Fumarate + Pyruvate (R01085, EC 3.7.1.20). Catalysed by fumarylpyruvate hydrolase: RGE_23710.
Succinate semialdehyde => Succinate. Succinate semialdehyde + NAD+ + H2O <=> Succinate + NADH + H+ (R00713, EC 1.2.1.16). Catalysed by succinate-semialdehyde dehydrogenase / glutarate-semialdehyde dehydrogenase: gabD (RGE_34990).
Succinate semialdehyde => Succinate. Succinate semialdehyde + NADP+ + H2O <=> Succinate + NADPH + H+ (R00714, EC 1.2.1.16, 1.2.1.79). Catalysed by succinate-semialdehyde dehydrogenase / glutarate-semialdehyde dehydrogenase: gabD.
3,4-Dihydroxyphenylethyleneglycol <=> 3,4-Dihydroxymandelaldehyde. 3,4-Dihydroxyphenylethyleneglycol + NAD+ <=> 3,4-Dihydroxymandelaldehyde + NADH + H+ (R04880, EC 1.1.1.1). Catalysed by S-(hydroxymethyl)glutathione dehydrogenase / alcohol dehydrogenase: frmA (RGE_11350); alcohol dehydrogenase: adhB (RGE_38410).
